Pentose and glucuronate interconversion in Heyndrickxia shackletonii

Class: Carbohydrate metabolism. Proteins placed by automatic annotation (unreviewed entries).

Member: mannonate dehydratase (EC 4.2.1.8). Genes: uxuA (AN964_04270, A0A0Q3WW07)
  D-mannonate = 2-dehydro-3-deoxy-D-gluconate + H2O [RHEA:20097]
